# Biosynthesis of various plant secondary metabolites - Christiangramia fulva
KEGG pathway grs00999
Organism: Christiangramia fulva (Prokaryotes > Bacteria > Bacteroidota > Christiangramia)
The steps and any description are KEGG's general ones. This genome's genes are matched to them by orthology.
Class: Metabolism > Biosynthesis of other secondary metabolites

[Reactions]
- L-Methionine => S-Adenosyl-L-methionine. Orthophosphate + Diphosphate + S-Adenosyl-L-methionine <=> ATP + L-Methionine + H2O (R00177, EC 2.5.1.6). Catalysed by S-adenosylmethionine synthetase: C7S20_09485.
- cis-beta-D-Glucosyl-2-hydroxycinnamate => cis-2-Hydroxycinnamate. cis-beta-D-Glucosyl-2-hydroxycinnamate + H2O <=> cis-2-Hydroxycinnamate + D-Glucose (R04998, EC 3.2.1.21). Catalysed by beta-glucosidase: C7S20_01205, C7S20_01210, C7S20_04765, C7S20_04850, C7S20_18495, C7S20_09690.
